Aminobenzoate degradation in Leishmania mexicana (strain MHOM/GT/2001/U1103)
Subsystem of Path2Models BMID000000142784, a genome-scale metabolic model of Leishmania mexicana (strain MHOM/GT/2001/U1103). It holds 1 reaction and 1 gene.
The model assigns no subsystems; reactions are grouped by the KEGG pathway of their KEGG reaction, so a group may be only a fragment of its pathway. Arrows are two-way because the pipeline did not curate directions.

1. (S)-3-Hydroxybutanoyl-CoA hydro-lyase (MNXR1863_i), EC 4.2.1.-, 4.2.1.116, 4.2.1.17, 4.2.1.55
   H2O + crotonoyl-CoA(4-) <-> (S)-3-hydroxybutanoyl-CoA(4-)  (intracellular)
   Genes: LMXM_08_29_2310
   KEGG R03026